Target: Csrnp2
Organism: Mus musculus (translated from human by orthology)
Evidence: text mining, prediction, high-throughput screens or automatic expansion of pathway diagrams; not curated as such by hand
Identifier: Q8BGQ2
Protein name: Cysteine/serine-rich nuclear protein 2

Text-mined or predicted regulation:
1. Transcription factors without a cited paper, each regulates transcription of Csrnp2: Cebpa, E2f4, Egr1, Ets1, Foxp1, Gata3, Sox2, Tfap2c [PAZAR, DoRothEA confidence D]; Thap11 [ReMap, DoRothEA confidence D]